Pathway: Pyrimidine metabolism - Phosphitispora sp. TUW77
KEGG pathway phos00240
Organism: Phosphitispora sp. TUW77 (Prokaryotes > Bacteria > Clostridia > Phosphitispora)
Projected from a reference pathway through KEGG orthologs, so not all of it need apply to this organism.
Only part of this genome's gene assignments is listed here.
Class: Metabolism > Nucleotide metabolism

## Pyrimidine deoxyribonucleotide biosynthesis, UDP => dTTP (module M00938, partly present)
1) UDP => dUDP. Reaction R02018.
2) dUDP <=> dUTP. ATP + dUDP <=> ADP + dUTP (R02331, EC 2.7.4.6). Catalysed by nucleoside-diphosphate kinase: ndk (ABFY19_00630).
3) dUTP => dUMP. dUTP + H2O <=> dUMP + Diphosphate (R02100, EC 3.6.1.23). Catalysed by dUTP diphosphatase: dut (ABFY19_08160).
4) dUMP => dTMP. 5,10-Methylenetetrahydrofolate + dUMP + NADPH + H+ <=> Tetrahydrofolate + dTMP + NADP+ (R06613, EC 2.1.1.148). Catalysed by thymidylate synthase (FAD): thyX (ABFY19_00910).
5) dTMP => dTDP. ATP + dTMP <=> ADP + dTDP (R02094, EC 2.7.4.9). Catalysed by dTMP kinase: tmk (ABFY19_00320).
6) dTDP <=> dTTP. ATP + dTDP <=> ADP + dTTP (R02093, EC 2.7.4.6). Catalysed by nucleoside-diphosphate kinase: ndk.

## Pyrimidine ribonucleotide biosynthesis, UMP => UDP/UTP,CDP/CTP (module M00052, partly present)
1) UMP <=> UDP. ATP + UMP <=> ADP + UDP (R00158, EC 2.7.4.22). Catalysed by uridylate kinase: pyrH (ABFY19_08320).
2) UDP <=> UTP. ATP + UDP <=> ADP + UTP (R00156, EC 2.7.4.6). Catalysed by nucleoside-diphosphate kinase: ndk.
3) UTP => CTP. Reaction R00571 or R00573.
4) CTP <=> CDP. ATP + CDP <=> ADP + CTP (R00570, EC 2.7.4.6). Catalysed by nucleoside-diphosphate kinase: ndk.

## Further reactions
L-Glutamine => Carbamoyl phosphate. 2 ATP + L-Glutamine + HCO3- + H2O <=> 2 ADP + Orthophosphate + L-Glutamate + Carbamoyl phosphate (R00575, EC 6.3.5.5). Catalysed by carbamoyl-phosphate synthase small subunit: carA (ABFY19_09965).
Orotate + 5-Phospho-alpha-D-ribose 1-diphosphate <=> Orotidine 5'-phosphate. Orotidine 5'-phosphate + Diphosphate <=> Orotate + 5-Phospho-alpha-D-ribose 1-diphosphate (R01870, EC 2.4.2.10). Catalysed by orotate phosphoribosyltransferase: pyrE (ABFY19_09935).
Orotidine 5'-phosphate => UMP. Orotidine 5'-phosphate <=> UMP + CO2 (R00965, EC 4.1.1.23). Catalysed by orotidine-5'-phosphate decarboxylase: pyrF (ABFY19_09940).
Uracil => UMP. UMP + Diphosphate <=> Uracil + 5-Phospho-alpha-D-ribose 1-diphosphate (R00966, EC 2.4.2.9). Catalysed by pyrimidine operon attenuation protein / uracil phosphoribosyltransferase: pyrR (ABFY19_09980).
UMP => Uridine. UMP + H2O <=> Uridine + Orthophosphate (R00963, EC 3.1.3.5). Catalysed by 5'/3'-nucleotidase: surE (ABFY19_07275).
dUMP => dUDP. ATP + dUMP <=> ADP + dUDP (R02098, EC 2.7.4.9). Catalysed by dTMP kinase: tmk.
dUMP => Deoxyuridine. dUMP + H2O <=> Deoxyuridine + Orthophosphate (R02102, EC 3.1.3.5). Catalysed by 5'/3'-nucleotidase: surE.
dTMP => Thymidine. dTMP + H2O <=> Thymidine + Orthophosphate (R01569, EC 3.1.3.5). Catalysed by 5'/3'-nucleotidase: surE.
UTP => dUTP. UTP + Formate <=> dUTP + CO2 + H2O (R11635, EC 1.1.98.6). Catalysed by ribonucleoside-triphosphate reductase (formate): nrdD (ABFY19_10175).
CMP => Cytidine. CMP + H2O <=> Cytidine + Orthophosphate (R00511, EC 3.1.3.5). Catalysed by 5'/3'-nucleotidase: surE.
CMP <=> CDP. ATP + CMP <=> ADP + CDP (R00512, EC 2.7.4.25). Catalysed by CMP/dCMP kinase: cmk (ABFY19_06970).
dCDP <=> dCTP. ATP + dCDP <=> ADP + dCTP (R02326, EC 2.7.4.6). Catalysed by nucleoside-diphosphate kinase: ndk.
dCMP => Deoxycytidine. dCMP + H2O <=> Deoxycytidine + Orthophosphate (R01664, EC 3.1.3.5). Catalysed by 5'/3'-nucleotidase: surE.
dCMP <=> dCDP. ATP + dCMP <=> ADP + dCDP (R01665, EC 2.7.4.25). Catalysed by CMP/dCMP kinase: cmk.
2'-Deoxy-5-hydroxymethylcytidine-5'-diphosphate => 2'-Deoxy-5-hydroxymethylcytidine-5'-triphosphate. 2'-Deoxy-5-hydroxymethylcytidine-5'-diphosphate + ATP <=> 2'-Deoxy-5-hydroxymethylcytidine-5'-triphosphate + ADP (R00139, EC 2.7.4.6). Catalysed by nucleoside-diphosphate kinase: ndk.
Deoxycytidine => Deoxyuridine. Deoxycytidine + H2O <=> Deoxyuridine + Ammonia (R02485, EC 3.5.4.5). Catalysed by cytidine deaminase: ABFY19_10890.
Cytidine => Uridine. Cytidine + H2O <=> Uridine + Ammonia (R01878, EC 3.5.4.5). Catalysed by cytidine deaminase: ABFY19_10890.
CTP => dCTP. CTP + Formate <=> dCTP + CO2 + H2O (R11636, EC 1.1.98.6). Catalysed by ribonucleoside-triphosphate reductase (formate): nrdD.
3'-UMP => Uridine. 3'-UMP + H2O <=> Uridine + Orthophosphate (R01877, EC 3.1.3.6). Catalysed by 5'/3'-nucleotidase: surE.
3'-CMP => Cytidine. 3'-CMP + H2O <=> Cytidine + Orthophosphate (R02370, EC 3.1.3.6). Catalysed by 5'/3'-nucleotidase: surE.
